Fructose and mannose metabolism - Agrobacterium sp. 33MFTa1.1
KEGG pathway agt00051
Organism: Agrobacterium sp. 33MFTa1.1 (Prokaryotes > Bacteria > Alphaproteobacteria > Agrobacterium)
Projected from a reference pathway through KEGG orthologs, so not all of it need apply to this organism.
Class: Metabolism > Carbohydrate metabolism

## GDP-Man biosynthesis, Fru-6P => GDP-Man (module M01000, complete in this genome)
1. D-Fructose 6-phosphate <=> D-Mannose 6-phosphate. D-Mannose 6-phosphate <=> D-Fructose 6-phosphate (R00772, EC 5.3.1.8). Catalysed by mannose-1-phosphate guanylyltransferase / mannose-6-phosphate isomerase: EYD00_21010.
2. D-Mannose 6-phosphate <=> D-Mannose 1-phosphate (R01818, EC 5.4.2.8). Catalysed by phosphomannomutase: EYD00_09905.
3. D-Mannose 1-phosphate => GDP-mannose. GTP + D-Mannose 1-phosphate <=> Diphosphate + GDP-mannose (R00885, EC 2.7.7.13). Catalysed by mannose-1-phosphate guanylyltransferase / mannose-6-phosphate isomerase: EYD00_21010.

## Further reactions
D-Fructose => D-Fructose 6-phosphate. ATP + D-Fructose <=> ADP + D-Fructose 6-phosphate (R00760, EC 2.7.1.4). Catalysed by fructokinase: EYD00_00380.
D-Fructose 6-phosphate <=> D-Fructose 1,6-bisphosphate. Diphosphate + D-Fructose 6-phosphate <=> Orthophosphate + D-Fructose 1,6-bisphosphate (R00764, EC 2.7.1.90). Catalysed by diphosphate-dependent phosphofructokinase: EYD00_08675.
D-Fructose 1,6-bisphosphate <=> D-Glyceraldehyde 3-phosphate. D-Fructose 1,6-bisphosphate <=> Glycerone phosphate + D-Glyceraldehyde 3-phosphate (R01068, EC 4.1.2.13). Catalysed by fructose-bisphosphate aldolase, class I: EYD00_17135.
D-Glyceraldehyde 3-phosphate <=> Glycerone phosphate (R01015, EC 5.3.1.1). Catalysed by triosephosphate isomerase (TIM): EYD00_06175.
D-Fructose 1-phosphate <=> Glycerone phosphate + D-Glyceraldehyde (R02568, EC 4.1.2.13). Catalysed by fructose-bisphosphate aldolase, class I: EYD00_17135.
D-Mannose => D-Mannose 6-phosphate. Protein N(pi)-phospho-L-histidine + D-Mannose <=> Protein histidine + D-Mannose 6-phosphate (R02630, EC 2.7.1.191). Catalysed by mannose PTS system EIIA component: EYD00_12415.
L-Rhamnose <=> L-Rhamnulose (R02437, EC 5.3.1.14). Catalysed by L-rhamnose isomerase / sugar isomerase: rhaI (EYD00_16210).
alpha-D-Glucose <=> D-Fructose (R00878, EC 5.3.1.5). Catalysed by xylose isomerase: xylA (EYD00_15085).
L-Fucose => L-Fucono-1,5-lactone. L-Fucose + NAD+ <=> L-Fucono-1,5-lactone + NADH + H+ (R08926, EC 1.1.1.122). Catalysed by D-threo-aldose 1-dehydrogenase: EYD00_12170.
L-Fucono-1,5-lactone => L-Fuconate. L-Fucono-1,5-lactone + H2O <=> L-Fuconate (R10689, EC 3.1.1.120). Catalysed by L-fucono-1,5-lactonase: EYD00_12165.
L-Fuconate => 2-Dehydro-3-deoxy-L-fuconate. L-Fuconate <=> 2-Dehydro-3-deoxy-L-fuconate + H2O (R03688, EC 4.2.1.68). Catalysed by L-fuconate dehydratase: EYD00_12145.
2-Dehydro-3-deoxy-L-fuconate => 2,4-Diketo-3-deoxy-L-fuconate. 2-Dehydro-3-deoxy-L-fuconate + NAD+ <=> 2,4-Diketo-3-deoxy-L-fuconate + NADH + H+ (R10690, EC 1.1.1.434). Catalysed by 2-dehydro-3-deoxy-L-fuconate 4-dehydrogenase: EYD00_15175.
Mannitol <=> D-Fructose. Mannitol + NAD+ <=> D-Fructose + NADH + H+ (R00868, EC 1.1.1.67). Catalysed by mannitol 2-dehydrogenase: EYD00_15230.
D-Mannitol 1-phosphate <=> Mannitol. D-Mannitol 1-phosphate + H2O <=> Mannitol + Orthophosphate (R02167, EC 3.1.3.22). Catalysed by mannitol-1-/sugar-/sorbitol-6-phosphatase: EYD00_21565.

## Compounds on the reference map, across all species
D-Fructose 6-phosphate; D-Fructose; GDP-mannose; Glycerone phosphate; D-Glyceraldehyde 3-phosphate; D-Mannose; (S)-Lactate; L-Sorbose; alpha-D-Glucose; D-Mannose 6-phosphate; GDP-L-fucose; D-Fructose 1,6-bisphosphate; Mannitol; (S)-Lactaldehyde; Mannan; L-Rhamnose; D-Glyceraldehyde; D-Mannose 1-phosphate; D-Mannitol 1-phosphate; beta-D-Fructose 2,6-bisphosphate; D-Sorbitol; L-Rhamnulose; GDP-D-mannuronate; L-Fucose; D-Fructose 1-phosphate; Sorbitol 6-phosphate; L-Fuculose 1-phosphate; L-Rhamnulose 1-phosphate; GDP-4-dehydro-6-deoxy-D-mannose; Fructan; D-Allose; L-Fuconate; L-Fuculose; (Alginate)n; L-Rhamnonate; L-Rhamnofuranose; 1,4-beta-D-Mannan; Sorbose 1-phosphate; D-Allose 6-phosphate; GDP-6-deoxy-D-talose; L-Fucose 1-phosphate; L-Rhamnono-1,4-lactone; GDP-6-deoxy-D-mannose; beta-D-Fructose 2-phosphate; 2-Dehydro-3-deoxy-L-fuconate; 2-Dehydro-3-deoxy-L-rhamnonate; (beta-D-Mannuronate)n; Oligouronide with 4-deoxy-alpha-L-erythro-hex-4-enopyranuronosyl group; ADP-mannose; 2-(alpha-D-Mannosyl)-3-phosphoglycerate; 2-O-(alpha-D-Mannosyl)-D-glycerate; L-Fucono-1,5-lactone; D-Allulose 6-phosphate; 2,4-Diketo-3-deoxy-L-fuconate; beta-L-Fucopyranose

## Modules complete in this genome
GDP-Man biosynthesis, Fru-6P => GDP-Man (M01000)

## Related pathways
Glycolysis / Gluconeogenesis; Galactose metabolism; Ascorbate and aldarate metabolism; Amino sugar and nucleotide sugar metabolism; Pyruvate metabolism
